A KEGG organism pathway
Organism: Pseudomonas marincola (Prokaryotes > Bacteria > other Gammaproteobacteria > Pseudomonas)
Derived from the reference map by orthology, which does not show that the pathway is active here.
Only part of this genome's gene assignments is listed here.

Reaction sequence 1:
(1) Malonyl-[acyl-carrier protein] => Malonyl-[acp] methyl ester. S-Adenosyl-L-methionine + Malonyl-[acyl-carrier protein] <=> S-Adenosyl-L-homocysteine + Malonyl-[acp] methyl ester (R09543, EC 2.1.1.197). Catalysed by malonyl-CoA O-methyltransferase: bioC (PMYSY11_3866).
(2) Malonyl-[acp] methyl ester => 3-Ketoglutaryl-[acp] methyl ester. Malonyl-[acp] methyl ester + Malonyl-[acyl-carrier protein] <=> 3-Ketoglutaryl-[acp] methyl ester + CO2 + Acyl-carrier protein (R10115, EC 2.3.1.179, 2.3.1.41). Catalysed by 3-oxoacyl-[acyl-carrier-protein] synthase I: fabB (PMYSY11_2737), PMYSY11_4108; 3-oxoacyl-[acyl-carrier-protein] synthase II: fabF (PMYSY11_1999), PMYSY11_4111.
(3) 3-Ketoglutaryl-[acp] methyl ester => 3-Hydroxyglutaryl-[acp] methyl ester. 3-Ketoglutaryl-[acp] methyl ester + NADPH + H+ <=> 3-Hydroxyglutaryl-[acp] methyl ester + NADP+ (R10116, EC 1.1.1.100). Catalysed by 3-oxoacyl-[acyl-carrier protein] reductase: fabG (PMYSY11_1151), fabG (PMYSY11_1997), PMYSY11_2233, fabG (PMYSY11_4110), fabG (PMYSY11_4444).
(4) 3-Hydroxyglutaryl-[acp] methyl ester => Enoylglutaryl-[acp] methyl ester. 3-Hydroxyglutaryl-[acp] methyl ester <=> Enoylglutaryl-[acp] methyl ester + H2O (R10117, EC 4.2.1.59). Catalysed by 3-hydroxyacyl-[acyl-carrier-protein] dehydratase: fabZ (PMYSY11_3260).
(5) Enoylglutaryl-[acp] methyl ester => Glutaryl-[acp] methyl ester. Enoylglutaryl-[acp] methyl ester + NADPH + H+ <=> Glutaryl-[acp] methyl ester + NADP+ (R10118, EC 1.3.1.10). Catalysed by enoyl-[acyl-carrier protein] reductase I: fabI (PMYSY11_2506).
(6) Glutaryl-[acp] methyl ester => 3-Ketopimeloyl-[acp] methyl ester. Glutaryl-[acp] methyl ester + Malonyl-[acyl-carrier protein] <=> 3-Ketopimeloyl-[acp] methyl ester + CO2 + Acyl-carrier protein (R10119, EC 2.3.1.179, 2.3.1.41). Catalysed by 3-oxoacyl-[acyl-carrier-protein] synthase I: fabB, PMYSY11_4108; 3-oxoacyl-[acyl-carrier-protein] synthase II: fabF, PMYSY11_4111.
(7) 3-Ketopimeloyl-[acp] methyl ester => 3-Hydroxypimeloyl-[acp] methyl ester. 3-Ketopimeloyl-[acp] methyl ester + NADPH + H+ <=> 3-Hydroxypimeloyl-[acp] methyl ester + NADP+ (R10120, EC 1.1.1.100). Catalysed by 3-oxoacyl-[acyl-carrier protein] reductase: fabG, PMYSY11_2233.
(8) 3-Hydroxypimeloyl-[acp] methyl ester => Enoylpimeloyl-[acp] methyl ester. 3-Hydroxypimeloyl-[acp] methyl ester <=> Enoylpimeloyl-[acp] methyl ester + H2O (R10121, EC 4.2.1.59). Catalysed by 3-hydroxyacyl-[acyl-carrier-protein] dehydratase: fabZ.
(9) Enoylpimeloyl-[acp] methyl ester => Pimeloyl-[acyl-carrier protein] methyl ester. Enoylpimeloyl-[acp] methyl ester + NADPH + H+ <=> Pimeloyl-[acyl-carrier protein] methyl ester + NADP+ (R10122, EC 1.3.1.10). Catalysed by enoyl-[acyl-carrier protein] reductase I: fabI.
(10) Pimeloyl-[acyl-carrier protein] methyl ester => Pimeloyl-[acyl-carrier protein]. Pimeloyl-[acyl-carrier protein] methyl ester + H2O <=> Pimeloyl-[acyl-carrier protein] + Methanol (R09725, EC 3.1.1.85). Catalysed by pimeloyl-[acyl-carrier protein] methyl ester esterase: PMYSY11_3867.

Reaction sequence 2:
(1) Pimeloyl-[acyl-carrier protein] => 8-Amino-7-oxononanoate. Pimeloyl-[acyl-carrier protein] + L-Alanine <=> 8-Amino-7-oxononanoate + Acyl-carrier protein + CO2 (R10124, EC 2.3.1.47). Catalysed by 8-amino-7-oxononanoate synthase: bioF (PMYSY11_3868).
(2) New starting compound: Pimeloyl-CoA => 8-Amino-7-oxononanoate. Pimeloyl-CoA + L-Alanine <=> 8-Amino-7-oxononanoate + CoA + CO2 (R03210, EC 2.3.1.47). Catalysed by 8-amino-7-oxononanoate synthase: bioF.
(3) 8-Amino-7-oxononanoate => 7,8-Diaminononanoate. S-Adenosyl-L-methionine + 8-Amino-7-oxononanoate <=> S-Adenosyl-4-methylthio-2-oxobutanoate + 7,8-Diaminononanoate (R03231, EC 2.6.1.62). Catalysed by adenosylmethionine---8-amino-7-oxononanoate aminotransferase: bioA (PMYSY11_0467).
(4) 7,8-Diaminononanoate => Dethiobiotin. ATP + 7,8-Diaminononanoate + CO2 <=> ADP + Orthophosphate + Dethiobiotin (R03182, EC 6.3.3.3). Catalysed by dethiobiotin synthetase: bioD (PMYSY11_3865).
(5) Dethiobiotin => Biotin. Dethiobiotin + Sulfur donor + 2 S-Adenosyl-L-methionine + 2 e- + 2 H+ <=> Biotin + 2 L-Methionine + 2 5'-Deoxyadenosine (R01078, EC 2.8.1.6). Catalysed by biotin synthase: bioB (PMYSY11_3869).

Further reactions:
  8-Amino-7-(carboxyamino)nonanoate => Dethiobiotin. 8-Amino-7-(carboxyamino)nonanoate + ATP <=> Dethiobiotin + ADP + Orthophosphate (R12934, EC 6.3.3.3). Catalysed by dethiobiotin synthetase: bioD.
  Biotin => Biotinyl-5'-AMP. ATP + Biotin <=> Diphosphate + Biotinyl-5'-AMP (R01074, EC 6.3.4.15). Catalysed by BirA family transcriptional regulator, biotin operon repressor / biotin---[acetyl-CoA-carboxylase] ligase: birA (PMYSY11_0683).
  Biotinyl-5'-AMP => Holo-[carboxylase]. Biotinyl-5'-AMP + Apo-[carboxylase] <=> AMP + Holo-[carboxylase] (R05145, EC 6.3.4.15). Catalysed by BirA family transcriptional regulator, biotin operon repressor / biotin---[acetyl-CoA-carboxylase] ligase: birA.

This pathway is Biotin metabolism - Pseudomonas marincola.
KEGG pathway pmao00780
Class: Metabolism > Metabolism of cofactors and vitamins

Modules complete in this genome:
  Biotin biosynthesis, pimeloyl-ACP/CoA => biotin (M00123)
  Pimeloyl-ACP biosynthesis, BioC-BioH pathway, malonyl-ACP => pimeloyl-ACP (M00572)
